Target: Ppcdc
Organism: Mus musculus (translated from human by orthology)
Evidence: text mining, prediction, high-throughput screens or automatic expansion of pathway diagrams; not curated as such by hand
Identifier: Q8BZB2
Protein name: Phosphopantothenoylcysteine decarboxylase

Text-mined or predicted regulation:
- Transcription factors without a cited paper, each regulates transcription of Ppcdc: Atf1, Atf4, Bach2, Bhlhe40, Crem, E2f5, Ebf1, Ehf, Elf1, Elf3, Etv4, Fli1, Foxp2, Hnf4g, Ikzf1, Irf4, Irf9, Klf1, Klf13, Klf6, Lyl1, Meis1, Mycn, Nfe2, Nfe2l2, Nfkb1, Nfya, Nfyb, Nr4a1, Rbpj, Rela, Relb, Runx1, Smad1, Sox13, Sox6, Sox9, Spib, Srebf1, Stat1, Tcf3, Tfap4, Tfdp1, Usf1, Usf2, Zfp384, Zhx1, Zhx2, Zkscan1, Znf207, Znf318 [ReMap, DoRothEA confidence D]; Brca1, Six5 [ENCODE-proximal]; Cebpa, Ctcf, E2f4, Esr1, Ets1, Fos, Foxa1, Gata2, Hnf4a, Mitf, Prdm14, Tal1, Tfap2c [PAZAR, DoRothEA confidence D]; Spi1, Vdr [PAZAR, ReMap, DoRothEA confidence B]; Thap11 [HOCOMOCO, ReMap, DoRothEA confidence C]; Zbtb33 [ENCODE-proximal, ReMap, DoRothEA confidence D]